# Vesicle trafficking > endocytic trafficking > ESCRT-mediated sorting > ESCRT-II complex > component VPS36

Organism: Acer truncatum
Source: MapMan bin assignment (PLAZA 5.0)

Genes assigned to this bin (1):
- Atru.chr12.1229

Identifier: 22.4.1.2.3
Parent bin: Vesicle trafficking > endocytic trafficking > ESCRT-mediated sorting > ESCRT-II complex
